Organism: Halostreptopolyspora alba. Proteins placed by automatic annotation (unreviewed entries).

Member: glutamate--cysteine ligase (EC 6.3.2.2). Genes: egtA (EFW17_23155, A0A3N0DY43)
  L-cysteine + L-glutamate + ATP = gamma-L-glutamyl-L-cysteine + ADP + phosphate + H(+) [RHEA:13285]
Member: L-histidine N(alpha)-methyltransferase (EC 2.1.1.44). Genes: egtD (EFW17_23170, A0A3N0DY97)
  L-histidine + 3 S-adenosyl-L-methionine = hercynine + 3 S-adenosyl-L-homocysteine + 3 H(+) [RHEA:38471]
Member: gamma-glutamyl hercynylcysteine S-oxide synthase (EC 1.14.99.50). Genes: egtB (EFW17_23160, A0A3N0DY41)
  gamma-L-glutamyl-L-cysteine + hercynine + O2 = gamma-L-glutamyl-hercynylcysteine S-oxide + H2O [RHEA:42672]
Member: gamma-glutamyl hercynylcysteine S-oxide hydrolase (EC 3.5.1.118). Genes: egtC (EFW17_23165, A0A3N0DY37)
  gamma-L-glutamyl-hercynylcysteine S-oxide + H2O = S-(hercyn-2-yl)-L-cysteine S-oxide + L-glutamate [RHEA:42684]

Pathway: ergothioneine biosynthesis (amino-acid biosynthesis) in Halostreptopolyspora alba.
